Glycogen biosynthesis in Novosphingobium lindaniclasticum LE124

Class: Glycan biosynthesis. Proteins placed by automatic annotation (unreviewed entries).

Member: glucose-1-phosphate adenylyltransferase (EC 2.7.7.27). Genes: glgC (L284_00095, T0J6G2)
  alpha-D-glucose 1-phosphate + ATP + H(+) = ADP-alpha-D-glucose + diphosphate [RHEA:12120]
Member: starch synthase (EC 2.4.1.21). Genes: glgA (L284_00100, T0HTM5)
  [(1->4)-alpha-D-glucosyl](n) + ADP-alpha-D-glucose = [(1->4)-alpha-D-glucosyl](n+1) + ADP + H(+) [RHEA:18189]
Other members. Genes: glgB (L284_00090, T0JCY2)
